Protoporphyrin-IX biosynthesis in Halorubrum sodomense

Class: Porphyrin-containing compound metabolism. Proteins placed by automatic annotation (unreviewed entries).

Sub-pathway: 5-aminolevulinate from L-glutamyl-tRNA(Glu)
Step 1 of 2: glutamyl-tRNA reductase (EC 1.2.1.70). Genes: hemA (SAMN04487937_2153, A0A1I6GXR8)
  (S)-4-amino-5-oxopentanoate + tRNA(Glu) + NADP(+) = L-glutamyl-tRNA(Glu) + NADPH + H(+) [RHEA:12344]
Step 2 of 2: glutamate-1-semialdehyde 2,1-aminomutase (EC 5.4.3.8). Genes: hemL (SAMN04487937_0149, A0A1I6FK87)
  (S)-4-amino-5-oxopentanoate = 5-aminolevulinate [RHEA:14265]

Sub-pathway: coproporphyrinogen-III from 5-aminolevulinate
Step 1 of 4: porphobilinogen synthase (EC 4.2.1.24). Genes: SAMN04487937_0010 (A0A1I6FJZ4)
  2 5-aminolevulinate = porphobilinogen + 2 H2O + H(+) [RHEA:24064]
